Organism: Saccharomonospora azurea NA-128. Proteins placed by automatic annotation (unreviewed entries).

Sub-pathway: 1,4-dihydroxy-2-naphthoate from chorismate
Step 2 of 7: 2-succinyl-5-enolpyruvyl-6-hydroxy-3-cyclohexene-1-carboxylic-acid synthase (EC 2.2.1.9). Genes: menD (SacazDRAFT_03085, H8GEQ6)
  isochorismate + 2-oxoglutarate + H(+) = 5-enolpyruvoyl-6-hydroxy-2-succinyl-cyclohex-3-ene-1-carboxylate + CO2 [RHEA:25593]
Step 4 of 7: o-succinylbenzoate synthase (EC 4.2.1.113). Genes: menC (SacazDRAFT_01235, H8G5D5)
  (1R,6R)-6-hydroxy-2-succinyl-cyclohexa-2,4-diene-1-carboxylate = 2-succinylbenzoate + H2O [RHEA:10196]
Step 6 of 7: 1,4-dihydroxy-2-naphthoyl-CoA synthase (EC 4.1.3.36). Genes: menB (SacazDRAFT_03084, H8GEQ5)
  2-succinylbenzoyl-CoA + H(+) = 1,4-dihydroxy-2-naphthoyl-CoA + H2O [RHEA:26562]

Pathway: 1,4-dihydroxy-2-naphthoate biosynthesis (quinol/quinone metabolism) in Saccharomonospora azurea NA-128.
